Organism: Citrus clementina
Source: MapMan bin assignment (PLAZA 5.0)

Genes assigned to this bin (3):
- LOC18035198 (splicing factor U2af small subunit A)
- LOC18040077 (splicing factor U2af small subunit B)
- LOC18040163 (splicing factor U2af small subunit A)

MapMan bin: RNA processing > pre-mRNA splicing > U2-type-intron-specific major spliceosome > U2 small nuclear ribonucleoprotein particle (snRNP) > U2AF pre-RNA splicing auxiliary factor heterodimer > small subunit U2AF1/U2AF35
Identifier: 16.2.1.2.11.1
Parent bin: RNA processing > pre-mRNA splicing > U2-type-intron-specific major spliceosome > U2 small nuclear ribonucleoprotein particle (snRNP) > U2AF pre-RNA splicing auxiliary factor heterodimer
